A KEGG organism pathway
Organism: Pseudoalteromonas espejiana (Prokaryotes > Bacteria > other Gammaproteobacteria > Pseudoalteromonas)
The steps and any description are KEGG's general ones. This genome's genes are matched to them by orthology.

## Reaction sequence 1
Step 1: D-Erythrose 4-phosphate <=> 4-Phospho-D-erythronate. D-Erythrose 4-phosphate + NAD+ + H2O <=> 4-Phospho-D-erythronate + NADH + H+ (R01825, EC 1.2.1.72). Catalysed by D-erythrose 4-phosphate dehydrogenase: epd (PESP_a3120).
Step 2: 4-Phospho-D-erythronate <=> 2-Oxo-3-hydroxy-4-phosphobutanoate. 4-Phospho-D-erythronate + NAD+ <=> 2-Oxo-3-hydroxy-4-phosphobutanoate + NADH + H+ (R04210, EC 1.1.1.290). Catalysed by erythronate-4-phosphate dehydrogenase: pdxB (PESP_a2709).
Step 3: 2-Oxo-3-hydroxy-4-phosphobutanoate <=> O-Phospho-4-hydroxy-L-threonine. O-Phospho-4-hydroxy-L-threonine + 2-Oxoglutarate <=> 2-Oxo-3-hydroxy-4-phosphobutanoate + L-Glutamate (R05085, EC 2.6.1.52). Catalysed by phosphoserine aminotransferase: serC (PESP_a1834).
Step 4: O-Phospho-4-hydroxy-L-threonine => 2-Amino-3-oxo-4-phosphonooxybutyrate. O-Phospho-4-hydroxy-L-threonine + NAD+ <=> 2-Amino-3-oxo-4-phosphonooxybutyrate + NADH + H+ (R05681, EC 1.1.1.262). Catalysed by 4-hydroxythreonine-4-phosphate dehydrogenase: pdxA (PESP_a0595).
Step 5: 2-Amino-3-oxo-4-phosphonooxybutyrate => 3-Amino-2-oxopropyl phosphate. 2-Amino-3-oxo-4-phosphonooxybutyrate <=> 3-Amino-2-oxopropyl phosphate + CO2 (R07406, EC 1.1.1.262). Catalysed by 4-hydroxythreonine-4-phosphate dehydrogenase: pdxA.
Step 6: 3-Amino-2-oxopropyl phosphate => Pyridoxine phosphate. 3-Amino-2-oxopropyl phosphate + 1-Deoxy-D-xylulose 5-phosphate <=> Pyridoxine phosphate + Orthophosphate + 2 H2O (R05838, EC 2.6.99.2). Catalysed by pyridoxine 5-phosphate synthase: pdxJ (PESP_a2942).
Step 7: Pyridoxine phosphate => Pyridoxal phosphate. Pyridoxine phosphate + Oxygen <=> Hydrogen peroxide + Pyridoxal phosphate (R00278, EC 1.4.3.5). Catalysed by pyridoxamine 5'-phosphate oxidase: pdxH (PESP_a3041).

## Further reactions
  O-Phospho-4-hydroxy-L-threonine => 4-Hydroxy-L-threonine. O-Phospho-4-hydroxy-L-threonine + H2O <=> 4-Hydroxy-L-threonine + Orthophosphate (R05086, EC 4.2.3.1). Catalysed by threonine synthase: thrC (PESP_a0872).
  Pyridoxine <=> Pyridoxal. Pyridoxine + Oxygen <=> Pyridoxal + Hydrogen peroxide (R01711, EC 1.4.3.5). Catalysed by pyridoxamine 5'-phosphate oxidase: pdxH.
  Pyridoxamine phosphate => Pyridoxal phosphate. Pyridoxamine phosphate + H2O + Oxygen <=> Pyridoxal phosphate + Ammonia + Hydrogen peroxide (R00277, EC 1.4.3.5). Catalysed by pyridoxamine 5'-phosphate oxidase: pdxH.
  Pyridoxamine <=> Pyridoxal. Pyridoxamine + H2O + Oxygen <=> Pyridoxal + Ammonia + Hydrogen peroxide (R01710, EC 1.4.3.5). Catalysed by pyridoxamine 5'-phosphate oxidase: pdxH.

Name of this pathway: Vitamin B6 metabolism - Pseudoalteromonas espejiana
KEGG pathway pea00750
Class: Metabolism > Metabolism of cofactors and vitamins

## Modules complete in this genome
  Pyridoxal phosphate biosynthesis, erythrose-4P => pyridoxal-P (M00124)
